TRNA-queuosine biosynthesis in Segatella baroniae F0067

Class: tRNA modification. Proteins placed by automatic annotation (unreviewed entries).

Member: preQ1 synthase (EC 1.7.1.13). Genes: queF (HMPREF9135_1476, U2QB64)
  7-aminomethyl-7-carbaguanine + 2 NADP(+) = 7-cyano-7-carbaguanine + 2 NADPH + 3 H(+) [RHEA:13409]
Member: tRNA-guanosine(34) preQ1 transglycosylase (EC 2.4.2.29). Genes: tgt (HMPREF9135_1344, U2NR06)
  7-aminomethyl-7-carbaguanine + guanosine(34) in tRNA = 7-aminomethyl-7-carbaguanosine(34) in tRNA + guanine [RHEA:24104]
